Organism: Porphyromonas gingivalis W83, genome GCF_000007585.1 (Bacteroidota); 9 of 15 orthologous groups of one pathway present.

- FabD, Malonyl CoA-acyl carrier protein transacylase (COG0331; EC 2.3.1.39): PG_RS00640 (WP_004583782.1, 293 aa)
- FabH, 3-oxoacyl-[acyl-carrier-protein] synthase III (COG0332; EC 2.3.1.41;EC 2.3.1.180): PG_RS09490 (WP_005873472.1, 335 aa)
- FabG, 3-oxoacyl-[acyl-carrier-protein] reductase (COG1028; EC 1.1.1.100): PG_RS05450 (WP_004584508.1, 248 aa), PG_RS09150 (WP_004585591.1, 243 aa)
- FabA, 3-hydroxymyristoyl/3-hydroxydecanoyl-[acyl carrier protein] dehydratase (COG0764; EC 4.2.1.59): PG_RS00320 (WP_005873963.1, 462 aa)
- FabB, 3-oxoacyl-[acyl-carrier-protein] synthase (COG0304; EC 2.3.1.41): PG_RS07760 (WP_004584734.1, 418 aa)
- FadB, 3-hydroxyacyl-CoA dehydrogenase (COG1250; EC 1.1.1.35): PG_RS04760 (WP_005873698.1, 281 aa)
- CaiD, Enoyl-CoA hydratase/carnithine racemase (COG1024; EC 4.2.1.17;EC 4.2.1.149): PG_RS04755 (WP_005873696.1, 256 aa)
- CaiA, Acyl-CoA dehydrogenase (COG1960; EC 1.3.99.-): PG_RS03390 (WP_010956124.1, 573 aa), PG_RS04740 (WP_004584450.1, 379 aa)
- AcpP, Acyl carrier protein (COG0236): PG_RS07765 (WP_004584733.1, 78 aa)
Not found in this genome: AccA (COG0825), AccB (COG0511), AccC (COG0439), AccD (COG0777), FabI (COG0623), PaaJ (COG0183)

Pathway or system: Fatty acids biosynthesis.
